# Carbapenem biosynthesis - Burkholderia latens
KEGG pathway blat00332
Organism: Burkholderia latens (Prokaryotes > Bacteria > Betaproteobacteria > Burkholderia)
Projected from a reference pathway through KEGG orthologs, so not all of it need apply to this organism.
Class: Metabolism > Biosynthesis of other secondary metabolites

Reactions:
* L-Glutamate => L-Glutamyl 5-phosphate. ATP + L-Glutamate <=> ADP + L-Glutamyl 5-phosphate (R00239, EC 2.7.2.11). Catalysed by glutamate 5-kinase: WK25_02825.
* L-Glutamyl 5-phosphate => L-Glutamate 5-semialdehyde. L-Glutamate 5-semialdehyde + Orthophosphate + NADP+ <=> L-Glutamyl 5-phosphate + NADPH + H+ (R03313, EC 1.2.1.41). Catalysed by glutamate-5-semialdehyde dehydrogenase: WK25_03150.
